Protein pupylation in Mycobacterium terramassiliense

Class: Protein modification. Proteins placed by automatic annotation (unreviewed entries).

Other members. Genes: pafA (MTAB308_5706, A0A2U3NKW8)
